Organism: Marinobacterium halophilum. Proteins placed by automatic annotation (unreviewed entries).

Sub-pathway: S-adenosylmethioninamine from S-adenosyl-L-methionine
Step 1 of 1: adenosylmethionine decarboxylase (EC 4.1.1.50). Genes: speH (CLV44_10662, A0A2P8EZK6)
  S-adenosyl-L-methionine + H(+) = S-adenosyl 3-(methylsulfanyl)propylamine + CO2 [RHEA:15981]

Pathway: S-adenosylmethioninamine biosynthesis (amine and polyamine biosynthesis) in Marinobacterium halophilum.
